Vesicle trafficking > post-Golgi trafficking > vacuolar protein sorting
Setaria viridis, MapMan bin assignment (PLAZA 5.0)

Identifier: 22.3.3
Parent bin: Vesicle trafficking > post-Golgi trafficking
Child terms with annotated genes: Vesicle trafficking > post-Golgi trafficking > vacuolar protein sorting > lytic vacuole sorting receptor (VSR) (7); Vesicle trafficking > post-Golgi trafficking > vacuolar protein sorting > storage vacuole sorting receptor (RMR) (3); Vesicle trafficking > post-Golgi trafficking > vacuolar protein sorting > regulatory factor (COV1) (5)

Vesicle trafficking > post-Golgi trafficking > vacuolar protein sorting > lytic vacuole sorting receptor (VSR) (7):
- LOC117833189 (vacuolar-sorting receptor 1)
- LOC117837693 (vacuolar-sorting receptor 1)
- LOC117838133 (vacuolar-sorting receptor 3)
- LOC117845555 (vacuolar-sorting receptor 1)
- LOC117852298 (vacuolar-sorting receptor 6)
- LOC117863276 (vacuolar-sorting receptor 1)
- LOC117863561 (vacuolar-sorting receptor 7)

Vesicle trafficking > post-Golgi trafficking > vacuolar protein sorting > storage vacuole sorting receptor (RMR) (3):
- LOC117860798 (receptor homology region, transmembrane domain- and RING domain-containing protein 2)
- LOC117848966 (receptor homology region, transmembrane domain- and RING domain-containing protein 1)
- LOC117864276 (receptor homology region, transmembrane domain- and RING domain-containing protein 1)

Vesicle trafficking > post-Golgi trafficking > vacuolar protein sorting > regulatory factor (COV1) (5):
- LOC117848220 (protein LIKE COV 2)
- LOC117848882 (protein LIKE COV 1)
- LOC117849805 (protein LIKE COV 1)
- LOC117856043 (protein LIKE COV 2)
- LOC117866186 (protein LIKE COV 1)
